Butanoate metabolism - Aminirod propionatiphilus
KEGG pathway aprp00650
Organism: Aminirod propionatiphilus (Prokaryotes > Bacteria > Synergistota > Aminirod)
Genes are placed on KEGG's reference pathway by orthology. The organism may not use every step.
Class: Metabolism > Carbohydrate metabolism

## Reactions
Acetyl-CoA <=> Acetoacetyl-CoA. 2 Acetyl-CoA <=> CoA + Acetoacetyl-CoA (R00238, EC 2.3.1.9). Catalysed by acetyl-CoA C-acetyltransferase: KIH16_08290.
(S)-3-Hydroxy-3-methylglutaryl-CoA => Acetoacetate + Acetyl-CoA. (S)-3-Hydroxy-3-methylglutaryl-CoA <=> Acetyl-CoA + Acetoacetate (R01360, EC 4.1.3.4). Catalysed by hydroxymethylglutaryl-CoA lyase: KIH16_00975.
4-Aminobutanoate <=> Succinate semialdehyde. 4-Aminobutanoate + 2-Oxoglutarate <=> Succinate semialdehyde + L-Glutamate (R01648, EC 2.6.1.19). Catalysed by 4-aminobutyrate aminotransferase: KIH16_04010, KIH16_12400.
Acetoacetyl-CoA <=> Acetoacetate. Acetoacetyl-CoA + Acetate <=> Acetoacetate + Acetyl-CoA (R01359, EC 2.8.3.8). Catalysed by acetate CoA/acetoacetate CoA-transferase alpha subunit: KIH16_08300; acetate CoA/acetoacetate CoA-transferase beta subunit: KIH16_08295.
Pyruvate => (S)-2-Acetolactate. (S)-2-Acetolactate + CO2 <=> 2 Pyruvate (R00226, EC 2.2.1.6). Catalysed by acetolactate synthase I/II/III large subunit: ilvB (KIH16_00110), KIH16_03285, KIH16_12635, KIH16_14010; acetolactate synthase I/III small subunit: ilvN (KIH16_00095).
Pyruvate => Acetyl-CoA. 2 Reduced ferredoxin + Acetyl-CoA + CO2 + 2 H+ <=> 2 Oxidized ferredoxin + Pyruvate + CoA (R01196, EC 1.2.7.1, 1.2.7.11). Catalysed by 2-oxoglutarate/2-oxoacid ferredoxin oxidoreductase subunit alpha: KIH16_04655, KIH16_06425, vorB (KIH16_07280); 2-oxoglutarate/2-oxoacid ferredoxin oxidoreductase subunit beta: KIH16_04660, KIH16_06430, KIH16_07275; pyruvate-ferredoxin/flavodoxin oxidoreductase: nifJ (KIH16_05175), nifJ (KIH16_10135).
Butanoyl-CoA <=> Butanoylphosphate. Butanoyl-CoA + Orthophosphate <=> CoA + Butanoylphosphate (R01174, EC 2.3.1.19). Catalysed by phosphate butyryltransferase: KIH16_01820, KIH16_01825.
Butanoyl-CoA <=> Butanoic acid. Butanoyl-CoA + Acetate <=> Butanoic acid + Acetyl-CoA (R01179, EC 2.8.3.8). Catalysed by acetate CoA/acetoacetate CoA-transferase alpha subunit: KIH16_08300; acetate CoA/acetoacetate CoA-transferase beta subunit: KIH16_08295.
Butanoic acid <=> Butanoylphosphate. ATP + Butanoic acid <=> ADP + Butanoylphosphate (R01688, EC 2.7.2.7). Catalysed by butyrate kinase: buk (KIH16_01815), buk (KIH16_01830).
Glutaconyl-1-CoA => Crotonoyl-CoA. Glutaconyl-1-CoA <=> Crotonoyl-CoA + CO2 (R03028, EC 1.3.8.6, 7.2.4.5). Catalysed by carboxybiotin decarboxylase: KIH16_02190, KIH16_03890, KIH16_06880; glutaconyl-CoA/methylmalonyl-CoA decarboxylase subunit gamma: KIH16_02185, KIH16_06885.
